Aminoacyl-tRNA synthetases in Sedimentisphaera salicampi ST-PulAB-D4

Genome GCF_002117005.1 (Planctomycetota); 21 of 26 orthologous groups present.

- AlaS, Alanyl-tRNA synthetase (COG0013; EC 6.1.1.7): STSP1_RS01575 (WP_085754669.1, 901 aa)
  tRNA(Ala) + L-alanine + ATP = L-alanyl-tRNA(Ala) + AMP + diphosphate
- ArgS, Arginyl-tRNA synthetase (COG0018; EC 6.1.1.19): STSP1_RS09220 (WP_085756061.1, 584 aa)
  tRNA(Arg) + L-arginine + ATP = L-arginyl-tRNA(Arg) + AMP + diphosphate
- AspS, Aspartyl-tRNA synthetase (COG0173; EC 6.1.1.12): STSP1_RS11185 (WP_085756408.1, 603 aa)
  tRNA(Asp) + L-aspartate + ATP = L-aspartyl-tRNA(Asp) + AMP + diphosphate
- CysS, Cysteinyl-tRNA synthetase (COG0215; EC 6.1.1.16): STSP1_RS04340 (WP_085755175.1, 490 aa)
  tRNA(Cys) + L-cysteine + ATP = L-cysteinyl-tRNA(Cys) + AMP + diphosphate
- GatA, Asp-tRNAAsn/Glu-tRNAGln amidotransferase A subunit or related amidase (COG0154; EC 6.3.5.7): STSP1_RS08235 (WP_085755898.1, 491 aa)
  L-glutamyl-tRNA(Gln) + L-glutamine + ATP + H2O = L-glutaminyl-tRNA(Gln) + L-glutamate + ADP + phosphate + H(+)
- GatB, Asp-tRNAAsn/Glu-tRNAGln amidotransferase B subunit (COG0064): STSP1_RS04555 (WP_085755215.1, 487 aa)
- GatC, Asp-tRNAAsn/Glu-tRNAGln amidotransferase C subunit (COG0721): STSP1_RS08245 (WP_085755899.1, 97 aa)
- GRS1, Glycyl-tRNA synthetase (COG0423; EC 6.1.1.14): STSP1_RS10155 (WP_085756227.1, 487 aa)
  tRNA(Gly) + glycine + ATP = glycyl-tRNA(Gly) + AMP + diphosphate
- HisS, Histidyl-tRNA synthetase (COG0124; EC 6.1.1.21): STSP1_RS11855 (WP_085756539.1, 440 aa)
  tRNA(His) + L-histidine + ATP = L-histidyl-tRNA(His) + AMP + diphosphate + H(+)
- IleS, Isoleucyl-tRNA synthetase (COG0060; EC 6.1.1.5): STSP1_RS01830 (WP_085754714.1, 945 aa)
  tRNA(Ile) + L-isoleucine + ATP = L-isoleucyl-tRNA(Ile) + AMP + diphosphate
- LeuS, Leucyl-tRNA synthetase (COG0495; EC 6.1.1.4): STSP1_RS04750 (WP_085755253.1, 853 aa)
  tRNA(Leu) + L-leucine + ATP = L-leucyl-tRNA(Leu) + AMP + diphosphate
- LysU, Lysyl-tRNA synthetase (class II) (COG1190; EC 6.1.1.6): STSP1_RS10160 (WP_085756228.1, 484 aa)
  tRNA(Lys) + L-lysine + ATP = L-lysyl-tRNA(Lys) + AMP + diphosphate
- MetG, Methionyl-tRNA synthetase (COG0143; EC 6.1.1.10): STSP1_RS08460 (WP_085755933.1, 671 aa)
  tRNA(Met) + L-methionine + ATP = L-methionyl-tRNA(Met) + AMP + diphosphate
- PheS, Phenylalanyl-tRNA synthetase alpha subunit (COG0016; EC 6.1.1.20): STSP1_RS05905 (WP_085755466.1, 330 aa)
  tRNA(Phe) + L-phenylalanine + ATP = L-phenylalanyl-tRNA(Phe) + AMP + diphosphate + H(+)
- PheT, Phenylalanyl-tRNA synthetase beta subunit (COG0072; EC 6.1.1.20): STSP1_RS10010 (WP_085756204.1, 670 aa)
  tRNA(Phe) + L-phenylalanine + ATP = L-phenylalanyl-tRNA(Phe) + AMP + diphosphate + H(+)
- ProS, Prolyl-tRNA synthetase (COG0442; EC 6.1.1.15): STSP1_RS11320 (WP_085756434.1, 576 aa)
  tRNA(Pro) + L-proline + ATP = L-prolyl-tRNA(Pro) + AMP + diphosphate
- SerS, Seryl-tRNA synthetase (COG0172; EC 6.1.1.11): STSP1_RS09255 (WP_085756068.1, 421 aa)
  (1) tRNA(Ser) + L-serine + ATP = L-seryl-tRNA(Ser) + AMP + diphosphate + H(+). (2) tRNA(Sec) + L-serine + ATP = L-seryl-tRNA(Sec) + AMP + diphosphate + H(+)
- TrpS, Tryptophanyl-tRNA synthetase (COG0180; EC 6.1.1.2): STSP1_RS00825 (WP_085754527.1, 320 aa)
  tRNA(Trp) + L-tryptophan + ATP = L-tryptophyl-tRNA(Trp) + AMP + diphosphate + H(+)
- TyrS, Tyrosyl-tRNA synthetase (COG0162; EC 6.1.1.1): STSP1_RS12045 (WP_085756575.1, 402 aa)
  tRNA(Tyr) + L-tyrosine + ATP = L-tyrosyl-tRNA(Tyr) + AMP + diphosphate + H(+)
- ThrS, Threonyl-tRNA synthetase (COG0441; EC 6.1.1.3): STSP1_RS08485 (WP_094760032.1, 640 aa)
  tRNA(Thr) + L-threonine + ATP = L-threonyl-tRNA(Thr) + AMP + diphosphate + H(+)
- ValS, Valyl-tRNA synthetase (COG0525; EC 6.1.1.9): STSP1_RS09565 (WP_085756124.1, 956 aa)
  tRNA(Val) + L-valine + ATP = L-valyl-tRNA(Val) + AMP + diphosphate
Not found in this genome: AsnS (COG0017), GlyS (COG0751), GlyQ (COG0752), LysS (COG1384), SepRS (COG2024)
